# Nucleotide metabolism > deoxynucleotides > catabolism > dCMP deaminase

Organism: Citrus clementina
Source: MapMan bin assignment (PLAZA 5.0)

Genes assigned to this bin (1):
- LOC18044381 (deoxycytidylate deaminase)

Identifier: 6.3.3.1
Parent bin: Nucleotide metabolism > deoxynucleotides > catabolism
